Organism: Prevotella heparinolytica. Proteins placed by automatic annotation (unreviewed entries).

Sub-pathway: succinyl-CoA from propanoyl-CoA
Step 3 of 3: methylmalonyl-CoA mutase (EC 5.4.99.2). Genes: mutA (EII33_00090, A0A3P2ACK5)
  (R)-methylmalonyl-CoA = succinyl-CoA [RHEA:22888]

Pathway: propanoyl-CoA degradation (metabolic intermediate metabolism) in Prevotella heparinolytica.
